Chloroalkane and chloroalkene degradation in unclassified Anaeroplasmataceae (metagenomic species pangenome msp_1867)
Subsystem of Gut microbiome atlas model msp_1867, a genome-scale metabolic model of unclassified Anaeroplasmataceae (metagenomic species pangenome msp_1867). It holds 5 reactions.
The model file names no subsystems; reactions are grouped by the subsystem or pathway that their identifiers have in BiGG, VMH, KEGG or MetaCyc, so a group may be only a fragment of its pathway.

reaction | equation | compartment | EC | gene rule | PMID
1,2-Dichloroethane halidohydrolase | H2O + Dutch liquid <=> H+ + Cl- + 2-Chloroethanol | cytosol | 3.8.1.5 | - | -
trans-1,3-Dichloropropene chlorohydrolase | H2O + trans-1,3-Dichloropropene <=> H+ + Cl- + trans-3-Chloro-2-propene-1-ol | cytosol | 3.8.1.5 | - | -
cis-1,3-Dichloropropene chlorohydrolase | H2O + cis-1,3-Dichloropropene <=> H+ + Cl- + cis-3-Chloro-2-propene-1-ol | cytosol | 3.8.1.5 | - | -
cis-3-Chloro-2-propene-1-ol:NAD+ oxidoreductase | NAD + cis-3-Chloro-2-propene-1-ol <=> NADH + H+ + cis-3-Chloroallyl aldehyde | cytosol | 1.1.1.1 | - | -
trans-3-Chloro-2-propene-1-ol:NAD+ oxidoreductase | NAD + trans-3-Chloro-2-propene-1-ol <=> NADH + H+ + 3-Chloroallyl aldehyde | cytosol | 1.1.1.1 | - | -